Heparin biosynthesis in Glossina pallidipes

Class: Glycan metabolism. Proteins placed by automatic annotation (unreviewed entries).

Member: heparosan-N-sulfate-glucuronate 5-epimerase (EC 5.1.3.17). Genes: GPAI020759 (A0A1A9ZP90)
  [heparosan-N-sulfate](n) = [heparan-N-sulfate](n) [RHEA:20197]
Other members. Genes: GPAI025168 (A0A1A9ZU57)
